Organism: Vaccinium macrocarpon
Source: MapMan bin assignment (PLAZA 5.0)

Activating E1 heterodimer (3):
vmacro12203, vmacro19618, vmacro19827

E2 (1):
vmacro02135

Ligase E3 activities (4):
vmacro11690, vmacro09768, vmacro17205, vmacro22032

MapMan bin: Protein homeostasis > ubiquitin-proteasome system > ubiquitin-fold protein conjugation > RUB/NEDD8 conjugation (neddylation)
Identifier: 19.2.2.3
Parent bin: Protein homeostasis > ubiquitin-proteasome system > ubiquitin-fold protein conjugation
Child terms with annotated genes: Protein homeostasis > ubiquitin-proteasome system > ubiquitin-fold protein conjugation > RUB/NEDD8 conjugation (neddylation) > RUB activating E1 heterodimer (3); Protein homeostasis > ubiquitin-proteasome system > ubiquitin-fold protein conjugation > RUB/NEDD8 conjugation (neddylation) > RUB conjugation E2 protein (RCE1) (1); Protein homeostasis > ubiquitin-proteasome system > ubiquitin-fold protein conjugation > RUB/NEDD8 conjugation (neddylation) > RUB ligase E3 activities (4)
